AGORA2 Atopobium vaginae CMW7778A: Cell wall biosynthesis
Organism: Atopobium vaginae CMW7778A
38 reactions and 18 genes.

1. CDP-glycerol polyglycerophosphate glycerophosphotransferase (CDPGLYCGPT)
   N-Acetyl-beta-D-mannosaminyl-1,4-N-acetyl-D- glucosaminyldiphosphoundecaprenol + 45 CDPglycerol ⇌ 45 CMP + 45 H+ + Prenol-45n teichoic acid  (cytosol)

2. D-alanine-polyphosphoribitol ligase (ALAPGPL)
   45 D-alanine + 45 ATP + Prenol-45n teichoic acid → 45 AMP + 45 H2O + 45 Diphosphate + Prenol-45n teichoic acid-alanine substituted  (cytosol)

3. Teichoic acid D-alanine substituted export (TECAAE)
   Peptidoglycan polymer (n-1 subunits) + Prenol-45n teichoic acid-alanine substituted ⇌ glycerol teichoic acid (n=45), linked, D-ala substituted + Undecaprenyl phosphate  (cytosol)
   Genes: unknown gene and HMPREF3232_RS06495

4. UDP-N-acetylglucosamine:undecaprenylphosphate N-acetylglucosamine -1-phosphate transferase (ACGAMT), EC 2.7.8.33
   UDP-N-acetyl-alpha-D-glucosamine(2-) + Undecaprenyl phosphate → UMP + Undecaprenyl diphospho N-acetyl-glucosamine  (cytosol)
   Genes: HMPREF3232_RS03485

5. Minor teichoic acid synthesis (n=30) (TECA4S)
   H2O + 30 UDP-N-acetyl-D-galactosamine(2-) + 30 UDPglucose ⇌ minor teichoic acid (acetylgalactosamine glucose phosphate, n=30) + 30 UDP + 30 UMP  (cytosol)

6. phospho-N-acetylmuramoyl-pentapeptide-transferase (gamma-glutamate) (PAPPT2), EC 2.7.8.13
   UDP-N-acetylmuramoyl-L-alanyl-gamma-D-glutamyl-L-lysyl-D-alanyl-D-alanine + Undecaprenyl phosphate → Undecaprenyl-diphospho-N-acetylmuramoyl-L-alanyl-gamma-D-glutamyl-L-lysyl-D-alanyl-D-alanine + UMP  (cytosol)
   Genes: HMPREF3232_RS03090

7. UDP-N-acetylglucosamine-N-acetylmuramyl-(pentapeptide)pyrophosphoryl-undecaprenol N-acetylglucosamine transferase (UAGPT2), EC 2.4.1.227
   Undecaprenyl-diphospho-N-acetylmuramoyl-L-alanyl-gamma-D-glutamyl-L-lysyl-D-alanyl-D-alanine + UDP-N-acetyl-alpha-D-glucosamine(2-) → H+ + Undecaprenyl-diphospho-N-acetylmuramoyl-(N-acetylglucosamine)-L-alanyl-gamma-D-glutamyl-L-lysyl-D-alanyl-D-alanine + UDP  (cytosol)
   Genes: HMPREF3232_RS03105

8. glutamine synthetase (uaaGgla) (GLNSP2), EC 6.3.1.2
   ATP + Ammonium + Undecaprenyl-diphospho-N-acetylmuramoyl-(N-acetylglucosamine)-L-alanyl-gamma-D-glutamyl-L-lysyl-D-alanyl-D-alanine → ADP + H+ + phosphate + Undecaprenyl-diphospho-N-acetylmuramoyl-(N-acetylglucosamine)-L-alanyl-D-isoglutaminyl-L-lysyl-D-alanyl-D-alanine  (cytosol)
   Genes: HMPREF3232_RS03660

9. phospho-N-acetylmuramoyl-pentapeptide-transferase (meso-2,6-diaminopimelate) (PAPPT3), EC 2.7.8.13
   Undecaprenyl phosphate + UDP-N-acetylmuramoyl-L-alanyl-D-glutamyl-meso-2,6-diaminopimeloyl-D-alanyl-D-alanine → Undecaprenyl-diphospho-N-acetylmuramoyl-L-alanyl-D-glutamyl-meso-2,6-diaminopimeloyl-D-alanyl-D-alanine + UMP  (cytosol)
   Genes: HMPREF3232_RS03090

10. UDP-N-acetylglucosamine-N-acetylmuramyl-(pentapeptide)pyrophosphoryl-undecaprenol N-acetylglucosamine transferase (UAGPT3), EC 2.4.1.227
   UDP-N-acetyl-alpha-D-glucosamine(2-) + Undecaprenyl-diphospho-N-acetylmuramoyl-L-alanyl-D-glutamyl-meso-2,6-diaminopimeloyl-D-alanyl-D-alanine → H+ + Undecaprenyl-diphospho-N-acetylmuramoyl-(N-acetylglucosamine)-L-ala-D-glu-meso-2,6-diaminopimeloyl-D-ala-D-ala + UDP  (cytosol)
   Genes: HMPREF3232_RS03105

11. glutamine synthetase (uaagmda) (GLNSP3), EC 6.3.1.2
   ATP + Ammonium + Undecaprenyl-diphospho-N-acetylmuramoyl-(N-acetylglucosamine)-L-ala-D-glu-meso-2,6-diaminopimeloyl-D-ala-D-ala → ADP + H+ + phosphate + Undecaprenyl-diphospho-N-acetylmuramoyl-(N-acetylglucosamine)-L-alanyl-D-glutaminyl-meso-2,6-diaminopimeloyl-D-alanyl-D-alanine  (cytosol)
   Genes: HMPREF3232_RS03660

12. Peptidoglycan subunit synthesis (PEPGLY)
   Peptidoglycan polymer (n-1 subunits) + H+ + Undecaprenyl-diphospho-N-acetylmuramoyl-(N-acetylglucosamine)-L-ala-D-glu-meso-2,6-diaminopimeloyl-D-ala-D-ala → Peptidoglycan polymer (n subunits) + CO2 + Undecaprenyl diphosphate  (cytosol)
   Genes: HMPREF3232_RS01650

13. undecaprenyl-diphosphatase (UDCPDP), EC 3.6.1.27
   H2O + Undecaprenyl diphosphate → H+ + phosphate + Undecaprenyl phosphate  (cytosol)
   Genes: HMPREF3232_RS05180

14. Teichoic acid glucose substituted export (TECAGE)
   Peptidoglycan polymer (n-1 subunits) + Prenol-45n teichoic acid-glucose substituted ⇌ glycerol teichoic acid (n=45), linked, glucose substituted + Undecaprenyl phosphate  (cytosol)
   Genes: unknown gene and HMPREF3232_RS06495

15. Teichoic acid unsubstituted export (TECAUE)
   Peptidoglycan polymer (n-1 subunits) + Prenol-45n teichoic acid ⇌ glycerol teichoic acid (n=45), linked, unsubstituted + Undecaprenyl phosphate  (cytosol)
   Genes: HMPREF3232_RS06495 and unknown gene

16. Polyglycerol-phosphate alpha-glucosyltransferase (PGPGT)
   Prenol-45n teichoic acid + 45 UDPglucose ⇌ 45 H+ + Prenol-45n teichoic acid-glucose substituted + 45 UDP  (cytosol)

17. glucosamine-1-phosphate N-acetyltransferase (G1PACT), EC 2.3.1.157
   Acetyl-CoA + D-Glucosamine 1-phosphate → N-Acetyl-D-glucosamine 1-phosphate + CoA + H+  (cytosol)
   Genes: HMPREF3232_RS05275 and HMPREF3232_RS05275

18. glutamine synthetase (uaaAgld) (GLNSP1), EC 6.3.1.2
   ATP + Ammonium + Undecaprenyl-diphospho-N-acetylmuramoyl-(N-acetylglucosamine)-L-alanyl-D-glutamyl-L-lysyl-D-alanyl-D-alanine → ADP + H+ + phosphate + Undecaprenyl-diphospho-N-acetylmuramoyl-(N-acetylglucosamine)-L-alanyl-D-glutaminyl-L-lysyl-D-alanyl-D-alanine  (cytosol)
   Genes: HMPREF3232_RS03660

19. Hexadecanoyl(palmitoyl)-glycerol-3-phosphate O-acyltransferase (HDG3PACT)
   Glycerol 3-phosphate + fa6coa,Iso-C16:0 CoA Isohexadecanoyl-CoA ⇌ 1-hexadecanoyl-sn-glycerol 3-phosphate + CoA  (cytosol)
   Genes: HMPREF3232_RS01455 and HMPREF3232_RS01840

20. phosphoglucosamine mutase (PGAMT), EC 5.4.2.10
   D-Glucosamine 1-phosphate ⇌ D-Glucosamine 6-phosphate  (cytosol)
   Genes: HMPREF3232_RS01670 or HMPREF3232_RS04025

21. Stearoyl-glycerol-3-phosphate O-acyltransferase (SGAT)
   Glycerol 3-phosphate + Stearoyl-CoA (n-C18:0CoA) → 1-octadecanoyl-sn-glycerol 3-phosphate + CoA  (cytosol)
   Genes: HMPREF3232_RS01455 and HMPREF3232_RS01840

22. Tetradecanoyl-CoA(myristoyl)-glycerol-3-phosphate O-acyltransferase (TDG3PACT)
   Glycerol 3-phosphate + Tetradecanoyl-CoA (n-C14:0CoA) ⇌ 1-tetradecanoyl-sn-glycerol 3-phosphate + CoA  (cytosol)
   Genes: HMPREF3232_RS01455 and HMPREF3232_RS01840

23. DTDP-4-Dehydrorhamnose 3, 5-Epimerase (TDPDRE), EC 5.1.3.13
   dTDP-4-dehydro-6-deoxy-alpha-D-glucose(2-) → dTDP-4-dehydro-6-deoxy-L-mannose(2-)  (cytosol)
   Genes: HMPREF3232_RS00685

24. myristoyl-lipoteichoic acid synthesis (n=24), linked, N-acetylglucosamine substituted (TECA5S140), EC 2.7.8.-
   Myristoyllipoteichoic acid (n=24), linked, unsubstituted + 24 UDP-N-acetyl-alpha-D-glucosamine(2-) ⇌ 24 H+ + Myristoyllipoteichoic acid (n=24), linked, N-acetyl-D-glucosamine + 24 UDP  (cytosol)
   Genes: HMPREF3232_RS03485

25. palmitoyl-lipoteichoic acid synthesis (n=24), linked, N-acetylglucosamine substituted (TECA5S160), EC 2.7.8.-
   Palmitoyllipoteichoic acid (n=24), linked, unsubstituted + 24 UDP-N-acetyl-alpha-D-glucosamine(2-) ⇌ 24 H+ + Palmitoyllipoteichoic acid (n=24), linked, N-acetyl-D-glucosamine + 24 UDP  (cytosol)
   Genes: HMPREF3232_RS03485

26. stearoyl-lipoteichoic acid synthesis (n=24), linked, N-acetylglucosamine substituted (TECA5S180), EC 2.7.8.-
   Stearoyllipoteichoic acid (n=24), linked, unsubstituted + 24 UDP-N-acetyl-alpha-D-glucosamine(2-) ⇌ 24 H+ + Stearoyllipoteichoic acid (n=24), linked, N-acetyl-D-glucosamine + 24 UDP  (cytosol)
   Genes: HMPREF3232_RS03485

27. anteisopentadecanoyl-lipoteichoic acid synthesis (n=24), linked, N-acetylglucosamine substituted (TECA5SAI15), EC 2.7.8.-
   Anteisopentadecanoyllipoteichoic acid (n=24), linked, unsubstituted + 24 UDP-N-acetyl-alpha-D-glucosamine(2-) ⇌ Anteisopentadecanoyllipoteichoic acid (n=24), linked, N-acetyl-D-glucosamine + 24 H+ + 24 UDP  (cytosol)
   Genes: HMPREF3232_RS03485

28. anteisoheptadecanoyl-lipoteichoic acid synthesis (n=24), linked, N-acetylglucosamine substituted (TECA5SAI17), EC 2.7.8.-
   Anteisoheptadecanoyllipoteichoic acid (n=24), linked, unsubstituted + 24 UDP-N-acetyl-alpha-D-glucosamine(2-) ⇌ Anteisoheptadecanoyllipoteichoic acid (n=24), linked, N-acetyl-D-glucosamine + 24 H+ + 24 UDP  (cytosol)
   Genes: HMPREF3232_RS03485

29. isotetradecanoyl-lipoteichoic acid synthesis (n=24), linked, N-acetylglucosamine substituted (TECA5SI14), EC 2.7.8.-
   Isotetradecanoyllipoteichoic acid (n=24), linked, unsubstituted + 24 UDP-N-acetyl-alpha-D-glucosamine(2-) ⇌ 24 H+ + Isotetradecanoyllipoteichoic acid (n=24), linked, N-acetyl-D-glucosamine + 24 UDP  (cytosol)
   Genes: HMPREF3232_RS03485

30. isopentadecanoyl-lipoteichoic acid synthesis (n=24), linked, N-acetylglucosamine substituted (TECA5SI15), EC 2.7.8.-
   Isopentadecanoyllipoteichoic acid (n=24), linked, unsubstituted + 24 UDP-N-acetyl-alpha-D-glucosamine(2-) ⇌ 24 H+ + Isopentadecanoyllipoteichoic acid (n=24), linked, N-acetyl-D-glucosamine + 24 UDP  (cytosol)
   Genes: HMPREF3232_RS03485

31. isohexadecanoyl-lipoteichoic acid synthesis (n=24), linked, N-acetylglucosamine substituted (TECA5SI16), EC 2.7.8.-
   Isohexadecanoyllipoteichoic acid (n=24), linked, unsubstituted + 24 UDP-N-acetyl-alpha-D-glucosamine(2-) ⇌ 24 H+ + Isohexadecanoyllipoteichoic acid (n=24), linked, N-acetyl-D-glucosamine + 24 UDP  (cytosol)
   Genes: HMPREF3232_RS03485

32. isoheptadecanoyl-lipoteichoic acid synthesis (n=24), linked, N-acetylglucosamine substituted (TECA5SI17), EC 2.7.8.-
   Isoheptadecanoyllipoteichoic acid (n=24), linked, unsubstituted + 24 UDP-N-acetyl-alpha-D-glucosamine(2-) ⇌ 24 H+ + Isoheptadecanoyllipoteichoic acid (n=24), linked, N-acetyl-D-glucosamine + 24 UDP  (cytosol)
   Genes: HMPREF3232_RS03485

33. UDP-N-acetylenolpyruvoylglucosamine reductase (UAPGR), EC 1.1.1.158
   H+ + NADPH + UDP-N-acetyl-3-O-(1-carboxyvinyl)-D-glucosamine → NADP+ + UDP-N-acetylmuramate  (cytosol)
   Genes: HMPREF3232_RS05230

34. UDP-N-acetylmuramoyl-L-alanine synthetase (UAMAS), EC 6.3.2.8
   L-alanine + ATP + UDP-N-acetylmuramate → ADP + H+ + phosphate + UDP-N-acetylmuramoyl-L-alanine  (cytosol)
   Genes: HMPREF3232_RS03110

35. UDP-N-acetylmuramoyl-L-alanyl-D-glutamate synthetase (UAMAGS), EC 6.3.2.9
   ATP + D-Glutamate + UDP-N-acetylmuramoyl-L-alanine → ADP + H+ + phosphate + UDP-N-acetylmuramoyl-L-alanyl-D-glutamate  (cytosol)
   Genes: HMPREF3232_RS03095

36. UDP-N-acetylmuramoyl-L-alanyl-D-glutamyl-meso-2,6-diaminopimelate synthetase (UAAGDS), EC 6.3.2.13
   meso-2,6-Diaminoheptanedioate + ATP + UDP-N-acetylmuramoyl-L-alanyl-D-glutamate → ADP + H+ + phosphate + UDP-N-acetylmuramoyl-L-alanyl-D-gamma-glutamyl-meso-2,6-diaminopimelate  (cytosol)
   Genes: HMPREF3232_RS05780

37. UDP-N-acetylmuramoyl-L-alanyl-D-glutamyl-meso-2,6-diaminopimeloyl-D-alanyl-D-alanine synthetase (UGMDDS), EC 6.3.2.15
   D-Alanyl-D-alanine + ATP + UDP-N-acetylmuramoyl-L-alanyl-D-gamma-glutamyl-meso-2,6-diaminopimelate → ADP + H+ + phosphate + UDP-N-acetylmuramoyl-L-alanyl-D-glutamyl-meso-2,6-diaminopimeloyl-D-alanyl-D-alanine  (cytosol)

38. Undecaprenyl diphosphate synthase (UDCPDPS), EC 2.5.1.31
   Farnesyl diphosphate + 8 Isopentenyl diphosphate → 8 Diphosphate + Undecaprenyl diphosphate  (cytosol)
   Genes: HMPREF3232_RS00570